Espnl
Organism: Mus musculus (translated from human by orthology)
Evidence: text mining, prediction, high-throughput screens or automatic expansion of pathway diagrams; not curated as such by hand
Identifier: Q3UYR4
Protein name: Espin-like protein

Text-mined or predicted regulation:
Transcription factors without a cited paper, each regulates transcription of Espnl: Ctcf, Ets1, Hnf4a, Znf263 [PAZAR, DoRothEA confidence D]; Foxa1 [JASPAR, PAZAR, DoRothEA confidence C]